# Novobiocin biosynthesis - Sphingosinithalassobacter sp. LHW66-3
KEGG pathway splw00401
Organism: Sphingosinithalassobacter sp. LHW66-3 (Prokaryotes > Bacteria > Alphaproteobacteria > Sphingosinithalassobacter)
Projected from a reference pathway through KEGG orthologs, so not all of it need apply to this organism.
Only part of this genome's gene assignments is listed here.
Class: Metabolism > Biosynthesis of other secondary metabolites

## Reactions
* L-Tyrosine <=> 3-(4-Hydroxyphenyl)pyruvate. L-Tyrosine + 2-Oxoglutarate <=> 3-(4-Hydroxyphenyl)pyruvate + L-Glutamate (R00734, EC 2.6.1.9). Catalysed by histidinol-phosphate aminotransferase: hisC (ACQ450_10600).
